One subsystem of EMBL GEMs Myxococcus stipitatus DSM 14675, a genome-scale metabolic model of Myxococcus stipitatus DSM 14675: 4 reactions and 4 genes.
The model file names no subsystems; reactions are grouped by the subsystem or pathway that their identifiers have in BiGG, VMH, KEGG or MetaCyc, so a group may be only a fragment of its pathway.

reaction | equation | compartment | EC | gene rule | PMID
Adenylate kinase (Inorganic triphosphate) | AMP + Inorganic triphosphate <=> ADP + Diphosphate | cytosol | 2.7.4.3 | WP_015350167.1 | -
CMP deaminase | CMP + H+ + H2O => Ammonium + UMP | cytosol | 3.5.4.12 | WP_015349448.1 | -
CTP synthase  NH3 | ATP + Ammonium + UTP => ADP + CTP + 2 H+ + Phosphate | cytosol | 6.3.4.2 | WP_015346750.1 | -
5-Methylcytosine aminohydrolase | H+ + H2O + 5-Methylcytosine <=> Ammonium + Thymine | cytosol | 3.5.4.1 | WP_015347813.1 | -

Subsystem: Nucleotide Metabolism